EMBL GEMs Pediococcus stilesii DSM 18001: genome-scale metabolic model of Pediococcus stilesii DSM 18001
Built automatically with CarveMe from the RefSeq genome (Machado et al. 2018, PMID 30192979).

The model has 1074 reactions, 806 metabolites and 405 genes. Metabolites by compartment: cytosol 581, extracellular space 127, periplasm 98.
The model file names no subsystems; reactions are grouped by the subsystem or pathway that their identifiers have in BiGG, VMH, KEGG or MetaCyc, so a group may be only a fragment of its pathway.

Subsystems (reactions, genes):
- Exchange and demand reactions: 125, 0
- Cell Envelope Biosynthesis: 97, 25
- Glycerophospholipid metabolism: 84, 10
- Nucleotide Salvage Pathway: 81, 45
- Transport: 78, 74
- Alternate Carbon Metabolism: 60, 37
- Transport, Inner Membrane: 57, 23
- Cofactor and Prosthetic Group Biosynthesis: 55, 40
- Transport, extracellular: 38, 19
- Transport, Outer Membrane Porin: 31, 1
- Membrane Lipid Metabolism: 26, 6
- Inorganic Ion Transport and Metabolism: 23, 10
- Purine and Pyrimidine Biosynthesis: 21, 20
- Glycolysis / Gluconeogenesis: 18, 23
- Lipopolysaccharide Biosynthesis / Recycling: 14, 1
- Arginine and proline metabolism: 12, 10
- Reactions with no subsystem: 11, 6
- Methionine Metabolism: 10, 5
- Threonine and Lysine Metabolism: 10, 10
- Folate Metabolism: 10, 7
- Oxidative Phosphorylation: 9, 8
- Membrane Metabolism: 9, 0
- Murein Recycling: 8, 1
- Nucleotides and nucleic acids: 8, 6
- Cysteine Metabolism: 8, 7
- Amino acids and related molecules: 7, 5
- Carbohydrates and related molecules: 7, 7
- Pentose phosphate pathway: 7, 8
- 4 hydroxyphenylacetate catabolism: 6, 2
- Valine, leucine, and isoleucine metabolism: 6, 1
- Pyruvate metabolism: 6, 4
- Sterol Biosynthesis: 6, 3
- Glycine and Serine Metabolism: 6, 6
- Butanoate metabolism: 5, 2
- Nucleotide Metabolism: 5, 3
- Alanine and Aspartate Metabolism: 5, 7
- Fatty Acid Metabolism: 5, 0
- Vitamins and Cofactor Biosynthesis: 5, 2
- Transport, Outer Membrane: 4, 1
- Methylglyoxal Metabolism: 4, 5
- Murein Biosynthesis: 4, 3
- Starch and sucrose metabolism: 3, 3
- Purine metabolism: 3, 3
- Pyrimidine metabolism: 3, 2
- Nitrogen metabolism: 3, 0
- Glyoxylate Metabolism: 3, 2
- Glyoxylate and dicarboxylate metabolism: 3, 2
- Anaplerotic Reactions: 3, 3
- 1 2 Propanediol Catabolism: 2, 0
- PHAs Metabolism: 2, 0
- Tyrosine metabolism: 2, 1
- Glycerolipid metabolism: 2, 2
- Aromatic Compound degradation: 2, 0
- Folate biosynthesis: 2, 3
- Riboflavin metabolism: 2, 2
- Citric Acid Cycle: 2, 2
- Glutamate metabolism: 2, 2
- ATP-driven transport: 2, 6
- Biomass and maintenance functions: 2, 3
- TCA cycle: 2, 3
- Gluconeogenesis: 2, 1
- Glycine, serine, alanine, and threonine metabolism: 2, 1
- Carbohydrate Metabolism: 1, 1
- Vitamins & Cofactor Biosynthesis: 1, 1
- Pyruvate Met: 1, 1
- Nucleotides: 1, 1
- Purine metabolism (De novo): 1, 2
- Starch metabolism: 1, 1
- beta-Alanine metabolism: 1, 0
- Alternate Carbon and Nitrogen source, Amines and Polyamines Metabolism: 1, 1
- Membrane bioenergetics: 1, 0
- Other Amino Acid Metabolism: 1, 1
- Secondary transporters: 1, 0
- Fatty acid synthesis: 1, 0
- Fructose and mannose metabolism: 1, 1
- Energy Metabolism: 1, 0
- Galactose metabolism: 1, 1
- Glycine, serine and threonine metabolism: 1, 0
- One carbon pool by folate: 1, 0
- Putative Transporters: 1, 1
- Glycogen Metabolism: 1, 1
- Calvin cycle/Pentose phosphate pathway: 1, 0
- Inositol Metabolism: 1, 0
- Nicotinate and nicotinamide metabolism: 1, 1
- Other: 1, 0
- Tyrosine, Tryptophan, and Phenylalanine Metabolism: 1, 1
- Amino Acid Metabolism: 1, 0
- NAD Metabolism: 1, 0
- Propanoate metabolism: 1, 0
- Histidine metabolism: 1, 1
- Pyridoxine Metabolism: 1, 0
- Glycogen and sucrose metabolism: 1, 0
- Cofactor and Prosthetic Group Metabolism: 1, 2
- Thiamine metabolism: 1, 1
- Tryptophan metabolism: 1, 1
- Aminosugar metabolism: 1, 1

Biomass reaction Biomass reaction: 0.000215957 10-Formyltetrahydrofolate + 0.497466 L-Alanine + 0.000215957 S-Adenosyl-L-methionine + 0.286451 L-Arginine + 0.233442 L-Asparagine + 0.233442 L-Aspartate + 52.4155 ATP + 0.00504062 Calcium + 0.00504062 Chloride + 0.000557809 Coenzyme A + 9.68419e-05 Co2+ + 0.129292 CTP + 0.000686609 Cu2+ + 0.0886878 L-Cysteine + 0.0253397 DATP + 0.0261638 DCTP + 0.0261638 DGTP + 0.0253397 DTTP + 0.000215957 Flavin adenine dinucleotide oxidized + 0.00650293 Fe2+ + 0.00756142 Fe3+ + 0.254849 L-Glutamine + 0.254849 L-Glutamate + 0.59329 Glycine + 0.208303 GTP + 47.0666 H2O + 0.0917461 L-Histidine + 0.281354 L-Isoleucine + 0.189029 Potassium + 0.436303 L-Leucine + 0.332324 L-Lysine + 0.148832 L-Methionine + 0.00840103 Magnesium + 0.000215957 5,10-Methylenetetrahydrofolate + 0.000669178 Mn2+ + 9.68419e-05 Menaquinol 8 + 0.00177318 Nicotinamide adenine dinucleotide + 0.000432883 Nicotinamide adenine dinucleotide phosphate + 0.179414 L-Phenylalanine + 0.214074 L-Proline + 0.000215957 Pyridoxal 5'-phosphate + 0.000215957 Riboflavin + 0.208977 L-Serine + 0.004201 Sulfate + 0.000215957 5,6,7,8-Tetrahydrofolate + 0.000215957 Thiamine diphosphate + 0.245675 L-Threonine + 0.0550478 L-Tryptophan + 0.133541 L-Tyrosine + 0.0968419 Undecaprenyl-diphospho-N-acetylmuramoyl-(N-acetylglucosamine)-L-ala-D-glu-meso-2,6-diaminopimeloyl-D-ala-D-ala + 0.139553 UTP + 0.409798 L-Valine + 0.000330231 Zinc => 52.2462 ADP + 52.2462 H+ + 52.242 Phosphate + 0.749462 Diphosphate